Pathway: Homologous recombination - Enterococcus innesii
KEGG pathway eie03440
Organism: Enterococcus innesii (Prokaryotes > Bacteria > Bacilli > Enterococcus)
Projected from a reference pathway through KEGG orthologs, so not all of it need apply to this organism.
Class: Genetic Information Processing > Replication and repair

Homologous recombination (HR) is essential for the accurate repair of DNA double-strand breaks (DSBs), potentially lethal lesions. HR takes place in the late S-G2 phase of the cell cycle and involves the generation of a single-stranded region of DNA, followed by strand invasion, formation of a Holliday junction, DNA synthesis using the intact strand as a template, branch migration and resolution. It is investigated that RecA/Rad51 family proteins play a central role. The breast cancer susceptibility protein Brca2 and the RecQ helicase BLM (Bloom syndrome mutated) are tumor suppressors that maintain genome integrity, at least in part, through HR.

Genes:
- recJ (ENLAB_00730): single-stranded-DNA-specific exonuclease RecJ [K07462; EC 3.1.-.-]
- ENLAB_08140: hypothetical protein [K03111]
- ssb_1 (ENLAB_18380): single-stranded DNA-binding protein [K03111]
- ENLAB_32700: hypothetical protein [K03111]
- ssb_2 (ENLAB_33400): single-stranded DNA-binding protein [K03111]
- recF (ENLAB_18340): DNA replication and repair protein RecF [K03629]
- recO (ENLAB_03710): DNA repair protein RecO [K03584]
- recR (ENLAB_30300): recombinase RecR [K06187]
- recA (ENLAB_18700): recombinase RecA [K03553]
- polA (ENLAB_02120): DNA polymerase I [K02335; EC 2.7.7.7]
- ruvA (ENLAB_21770): Holliday junction DNA helicase RuvA [K03550]
- ruvB (ENLAB_21780): Holliday junction DNA helicase RuvB [K03551; EC 5.6.2.4]
- recG (ENLAB_21340): ATP-dependent DNA helicase RecG [K03655; EC 5.6.2.4]
- recD (ENLAB_29970): exodeoxyribonuclease V subunit alpha [K03581; EC 3.1.11.5]
- dnaE_1 (ENLAB_27630): DNA polymerase III subunit alpha [K02337; EC 2.7.7.7]
- dnaE_2 (ENLAB_28630): DNA polymerase III subunit alpha [K03763; EC 2.7.7.7]
- dnaN (ENLAB_18320): DNA polymerase III subunit beta [K02338; EC 2.7.7.7]
- dnaX (ENLAB_30280): DNA polymerase III subunit gamma/tau [K02343; EC 2.7.7.7]
- holA (ENLAB_31980): DNA polymerase III subunit delta [K02340; EC 2.7.7.7]
- holB (ENLAB_30330): DNA polymerase III subunit delta' [K02341; EC 2.7.7.7]
- dnaQ (ENLAB_10230): DNA polymerase III subunit epsilon [K02342; EC 2.7.7.7]
- priA (ENLAB_17670): primosomal protein N' [K04066; EC 5.6.2.4]
